# Cytoskeleton organisation > microfilament network > actin polymerisation > SCAR/WAVE ARP2/3-activating complex > component BRK1

Organism: Triticum dicoccoides
Source: MapMan bin assignment (PLAZA 5.0)

Genes assigned to this bin (2):
- LOC119354055 (protein BRICK1)
- TRIDC2BG029740

Identifier: 20.2.2.2.3
Parent bin: Cytoskeleton organisation > microfilament network > actin polymerisation > SCAR/WAVE ARP2/3-activating complex
